EMBL GEMs Brevibacillus thermoruber 423: Vitamins and Cofactor Biosynthesis
Organism: Brevibacillus thermoruber 423
10 reactions and 9 genes.
The model file names no subsystems; reactions are grouped by the subsystem or pathway that their identifiers have in BiGG, VMH, KEGG or MetaCyc, so a group may be only a fragment of its pathway.

- Coenzyme A + H2O -> 2 H+ + Pantetheine 4'-phosphate + Adenosine 3',5'-bisphosphate in the cytosol. Acyl Carrier Protein Synthase (EC 3.6.1.-), encoded by WP_051188152.1.
- Chorismate + H+ + IMP + Phosphoenolpyruvate -> CO2 + 2 Phosphate + Pyruvate + Futalosine in the cytosol. Futalosine synthase, encoded by WP_029099604.1.
- H2O + Futalosine -> Hypoxanthine + De-hypoxanthine futalosine in the cytosol. Futalosine hydrolase (EC 3.2.2.26), no gene assigned.
- 2 S-Adenosyl-L-methionine + 2 Flavodoxin reduced + De-hypoxanthine futalosine -> 2 5'-Deoxyadenosine + 2 Flavodoxin semi oxidized + 2 L-Methionine + Cyclic de-hypoxanthine futalosine in the cytosol. Dehypoxanthinylfutalosine cyclase, encoded by WP_029097673.1 or WP_029098398.1.
- Cyclic de-hypoxanthine futalosine -> 1,4-Dihydroxy-2-naphthoate + D-Glyceraldehyde in the cytosol. 1,4-dihydroxy-6-naphthoate synthase, encoded by WP_029100648.1.
- 4-Amino-5-hydroxymethyl-2-methylpyrimidine + CTP -> 4-Amino-2-methyl-5-phosphomethylpyrimidine + CDP + H+ in the cytosol. Hydroxymethylpyrimidine kinase (CTP), encoded by WP_029099268.1.
- 4-Amino-5-hydroxymethyl-2-methylpyrimidine + UTP -> 4-Amino-2-methyl-5-phosphomethylpyrimidine + H+ + UDP in the cytosol. Hydroxymethylpyrimidine kinase (UTP), encoded by WP_029099268.1.
- 4-Amino-5-hydroxymethyl-2-methylpyrimidine + GTP -> 4-Amino-2-methyl-5-phosphomethylpyrimidine + GDP + H+ in the cytosol. Hydroxymethylpyrimidine kinase (GTP), encoded by WP_029099268.1.
- 2-C-methyl-D-erythritol 2,4-cyclodiphosphate + H+ + Ferredoxin (reduced form 4:2) -> 1-hydroxy-2-methyl-2-(E)-butenyl 4-diphosphate + H2O + Ferredoxin (oxidized form 4:2) in the cytosol. 2C-methyl-D-erythritol 2,4 cyclodiphosphate dehydratase, encoded by WP_029098986.1.
- D-4'-Phosphopantothenate + CTP + L-Cysteine -> N-((R)-4-Phosphopantothenoyl)-L-cysteine + CDP + H+ + Phosphate in the cytosol. Phosphopantothenate-cysteine ligase (EC 6.3.2.5), encoded by WP_029100054.1 or WP_081656448.1.

Genes: WP_051188152.1, WP_029100648.1, WP_029097673.1, WP_029098398.1, WP_029099604.1, WP_029099268.1, WP_029098986.1, WP_029100054.1, WP_081656448.1